CTP biosynthesis via de novo pathway in Bradyrhizobium icense

Class: Pyrimidine metabolism. Proteins placed by automatic annotation (unreviewed entries).

Sub-pathway: UDP from UMP (UMPK route)
Step 1 of 1: UMP kinase (EC 2.7.4.22). Genes: pyrH (LMTR13_18995, A0A1B1UGP8)
  UMP + ATP = UDP + ADP [RHEA:24400]

Sub-pathway: CTP from UDP
Step 2 of 2: CTP synthase (glutamine hydrolyzing) (EC 6.3.4.2). Genes: pyrG (LMTR13_19225, A0A1B1UGZ0)
  UTP + L-glutamine + ATP + H2O = CTP + L-glutamate + ADP + phosphate + 2 H(+) [RHEA:26426]
  UTP + NH4(+) + ATP = CTP + ADP + phosphate + 2 H(+) [RHEA:16597]
  L-glutamine + H2O = L-glutamate + NH4(+) [RHEA:15889]
